Complex: Predicted complex CWP1-ZIM17
Organism: Saccharomyces cerevisiae S288C
Complex Portal accession: CPX-27784

Components:
CWP1 (Cell wall protein CWP1, UniProt P28319)
ZIM17 (Mitochondrial protein import protein ZIM17, UniProt P42844)

Evidence: machine learning method evidence used in automatic assertion (ECO:0008004)